FMN biosynthesis in Dethiobacter alkaliphilus AHT 1

Class: Cofactor biosynthesis. Proteins placed by automatic annotation (unreviewed entries).

Sub-pathway: FMN from riboflavin (ATP route)
Step 1 of 1: riboflavin kinase (EC 2.7.1.26); FAD synthase (EC 2.7.7.2). Genes: DealDRAFT_2422 (C0GIW3)
  riboflavin + ATP = FMN + ADP + H(+) [RHEA:14357]
  FMN + ATP + H(+) = FAD + diphosphate [RHEA:17237]
